DUMP biosynthesis in Bursaphelenchus xylophilus

Class: Pyrimidine metabolism. Proteins placed by automatic annotation (unreviewed entries).

Other members. Genes: BXYJ_LOCUS8900 (A0A1I7RHQ9)
